Organism: Panicum hallii
Source: MapMan bin assignment (PLAZA 5.0)

Genes assigned to this bin (1):
- Pahal.6G266800

MapMan bin: RNA biosynthesis > organelle machinery > RNA polymerase activities > plastid-encoded RNA polymerase (PEP) complex > essential co-factor components > component PAP4/FSD3
Identifier: 15.6.1.2.2.4
Parent bin: RNA biosynthesis > organelle machinery > RNA polymerase activities > plastid-encoded RNA polymerase (PEP) complex > essential co-factor components
